Organism: Enterocloster clostridioformis. Proteins placed by automatic annotation (unreviewed entries).

Sub-pathway: L-valine from pyruvate
Step 1 of 4: acetolactate synthase (EC 2.2.1.6). Genes: ilvB_1 (NCTC11224_01178, A0A174CZG0), ilvH_1 (NCTC11224_04685, A0A174T9I3), ilvH_2 (NCTC11224_04924, A0A2X2UN87)
  2 pyruvate + H(+) = (2S)-2-acetolactate + CO2 [RHEA:25249]
Step 2 of 4: ketol-acid reductoisomerase (NADP(+)) (EC 1.1.1.86); ketol-acid reductoisomerase [NAD(P)(+)] (EC 1.1.1.383). Genes: ilvC (NCTC11224_04686, A0A174T126)
  (2R)-2,3-dihydroxy-3-methylbutanoate + NADP(+) = (2S)-2-acetolactate + NADPH + H(+) [RHEA:22068]
  (2R,3R)-2,3-dihydroxy-3-methylpentanoate + NADP(+) = (S)-2-ethyl-2-hydroxy-3-oxobutanoate + NADPH + H(+) [RHEA:13493]
Step 3 of 4: dihydroxy-acid dehydratase (EC 4.2.1.9). Genes: ilvD_4 (NCTC11224_03478, A0A2X2U8A3)
  (2R)-2,3-dihydroxy-3-methylbutanoate = 3-methyl-2-oxobutanoate + H2O [RHEA:24809]
Step 3 of 4: dihydroxy-acid dehydratase (EC 4.2.1.9). Genes: ilvD_2 (NCTC11224_01177, A0A2X2TRE4)
  (2R)-2,3-dihydroxy-3-methylbutanoate = 3-methyl-2-oxobutanoate + H2O [RHEA:24809]
  (2R,3R)-2,3-dihydroxy-3-methylpentanoate = (S)-3-methyl-2-oxopentanoate + H2O [RHEA:27694]
Step 4 of 4: branched-chain-amino-acid transaminase (EC 2.6.1.42). Genes: ilvE (NCTC11224_00874, A0A2X2VSM0)
  L-leucine + 2-oxoglutarate = 4-methyl-2-oxopentanoate + L-glutamate [RHEA:18321]
  L-valine + 2-oxoglutarate = 3-methyl-2-oxobutanoate + L-glutamate [RHEA:24813]
  L-isoleucine + 2-oxoglutarate = (S)-3-methyl-2-oxopentanoate + L-glutamate [RHEA:24801]

Pathway: L-valine biosynthesis (amino-acid biosynthesis) in Enterocloster clostridioformis.
